Pathway: Monobactam biosynthesis - Neoehrlichia mikurensis
KEGG pathway nmik00261
Organism: Neoehrlichia mikurensis (Prokaryotes > Bacteria > Alphaproteobacteria > Neoehrlichia)
The steps and any description are KEGG's general ones. This genome's genes are matched to them by orthology.
Class: Metabolism > Biosynthesis of other secondary metabolites

Reactions:
- L-Aspartate => 4-Phospho-L-aspartate. ATP + L-Aspartate <=> ADP + 4-Phospho-L-aspartate (R00480, EC 2.7.2.4). Catalysed by aspartate kinase: LUA81_01230.
- Pyruvate + L-Aspartate 4-semialdehyde => (2S,4S)-4-Hydroxy-2,3,4,5-tetrahydrodipicolinate. L-Aspartate 4-semialdehyde + Pyruvate <=> (2S,4S)-4-Hydroxy-2,3,4,5-tetrahydrodipicolinate + H2O (R10147, EC 4.3.3.7). Catalysed by 4-hydroxy-tetrahydrodipicolinate synthase: dapA (LUA81_03460).
- (2S,4S)-4-Hydroxy-2,3,4,5-tetrahydrodipicolinate => 2,3,4,5-Tetrahydrodipicolinate. 2,3,4,5-Tetrahydrodipicolinate + NAD+ + H2O <=> (2S,4S)-4-Hydroxy-2,3,4,5-tetrahydrodipicolinate + NADH + H+ (R04198, EC 1.17.1.8). Catalysed by 4-hydroxy-tetrahydrodipicolinate reductase: dapB (LUA81_00340).
- (2S,4S)-4-Hydroxy-2,3,4,5-tetrahydrodipicolinate => 2,3,4,5-Tetrahydrodipicolinate. 2,3,4,5-Tetrahydrodipicolinate + NADP+ + H2O <=> (2S,4S)-4-Hydroxy-2,3,4,5-tetrahydrodipicolinate + NADPH + H+ (R04199, EC 1.17.1.8). Catalysed by 4-hydroxy-tetrahydrodipicolinate reductase: dapB.

Other genes on the map:
- LUA81_01930: aspartate-semialdehyde dehydrogenase [K00133; EC 1.2.1.11]
